Fatty Acid Degradation in Desulfurispora thermophila DSM 16022
Subsystem of EMBL GEMs Desulfurispora thermophila DSM 16022, a genome-scale metabolic model of Desulfurispora thermophila DSM 16022. It holds 3 reactions and 7 genes.
The model file names no subsystems; reactions are grouped by the subsystem or pathway that their identifiers have in BiGG, VMH, KEGG or MetaCyc, so a group may be only a fragment of its pathway.

1. Acyl-CoA dehydrogenase (butanoyl-CoA) (ACOAD1), EC 1.3.99.2
   Crotonoyl-CoA + H+ + NADH -> Butanoyl-CoA + NAD+  (cytosol)
   Genes: WP_018084505.1 or WP_018085056.1 or WP_018085060.1 or WP_018085828.1

2. Acyl-CoA dehydrogenase (hexanoyl-CoA) (ACOAD2), EC 1.3.1.44
   H+ + Trans-Hex-2-enoyl-CoA + NADH -> Hexanoyl-CoA (n-C6:0CoA) + NAD+  (cytosol)
   Genes: WP_018085060.1 or WP_018085828.1

3. Fatty acid  CoA ligase  tetradecanoate (FACOAL140)
   ATP + CoA + Tetradecanoate (n-C14:0) -> AMP + Diphosphate + Tetradecanoyl-CoA (n-C14:0CoA)  (cytosol)
   Genes: WP_018085441.1 or WP_018086201.1 or WP_051070548.1

Genes: WP_018084505.1, WP_018085056.1, WP_018085060.1, WP_018085828.1, WP_018085441.1, WP_018086201.1, WP_051070548.1